Clusters of the STRING functional association network
Organism: Felis catus

DNA-directed RNA polymerase: POLR3C, POLR3B, POLR3K, POLR3F, POLR3E, POLR3A
Mixed, incl. EF-hand domain-containing protein D1/2, and Glycoside hydrolase, family 23: LYG2, ARHGEF10, BPIFB2, TRIM67, LY6D, EFHD2, EFHD1
Mixed, incl. Carboxyterminal post-translational modifications of tubulin, and Response to metal ions: CSRP1, TMBIM1, AFG1L, GLIPR1, LOC101081807, MAP1B, LRTM2, TTL, FHL2, AGBL5, TTLL6, TTLL12, TTLL11, ZNF142, VASH2, TTLL4, GALNT13, SVBP, ZNF280D, MARK4, TTLL7, KLF14, VASH1, ENSFCAP00000046014, CSRP2, DBX2, MIDN, LIMD2, TTLL5, ZNF671, MAP4, MRO, RUFY4
Mixed, incl. Carboxyterminal post-translational modifications of tubulin, and RUN domain: TMBIM1, AFG1L, GLIPR1, LOC101081807, MAP1B, LRTM2, TTL, AGBL5, TTLL6, TTLL11, ZNF142, VASH2, TTLL4, GALNT13, SVBP, ZNF280D, MARK4, TTLL7, VASH1, ENSFCAP00000046014, TTLL5, MAP4, RUFY4
Carboxyterminal post-translational modifications of tubulin, and Venom allergen 5-like: GLIPR1, LOC101081807, MAP1B, TTL, AGBL5, TTLL6, TTLL11, VASH2, TTLL4, GALNT13, SVBP, MARK4, VASH1, ENSFCAP00000046014, TTLL5, MAP4
Tubulin-glutamic acid ligase activity: LOC101081807, TTLL6, TTLL11, TTLL4, TTLL5
Tubulinyl-Tyr carboxypeptidase, and Kinase associated domain 1: TTL, VASH2, SVBP, MARK4, VASH1
Mixed, incl. RUN domain, and Domain of unknown function DUF4195: TMBIM1, AFG1L, LRTM2, ZNF142, ZNF280D, TTLL7, RUFY4
Mixed, incl. Response to metal ions, and H4K20me3 modified histone binding: CSRP1, TTLL12, KLF14, CSRP2, ZNF671, MRO
Mixed, incl. O-glycosylation of TSR domain-containing proteins, and Link domain: ADAMTSL4, SAMD3, ADAMTSL5, FOXJ2, SUSD5, ZNF396, ADAMDEC1, ADAM33, TMEM53, FIBIN, LIMCH1, WDR44, FBN2, ADAMTS20, TMEM74B, LOC101080820, CLEC16A, ASPHD2, FBN3, ADAMTS17, B3GLCT, CF2H8orf34, ZNF397, MYPOP, ZSCAN30, ADAMTS19, ZNF445, SPON2, SPON1, LOC109493406, HAPLN3, NIBAN1, ADAMTS8, POU6F2, ENSFCAP00000042854, ADAMTSL2, LRP11, ENSFCAP00000046471, ADAMTS6, GLT8D2, SRRM5, LOC101092419, ACBD6, ADAMTS10, ZSCAN31, ENSFCAP00000055346, POFUT2, HAPLN4, ADAM7, RFX1, ADAMTSL1
Mixed, incl. O-glycosylation of TSR domain-containing proteins, and Fibrillin 1, unique N-terminal domain: ADAMTSL4, ADAMTSL5, ADAM33, TMEM53, WDR44, FBN2, ADAMTS20, TMEM74B, LOC101080820, CLEC16A, ASPHD2, FBN3, ADAMTS17, B3GLCT, CF2H8orf34, MYPOP, ADAMTS19, SPON2, SPON1, HAPLN3, ADAMTS8, ADAMTSL2, LRP11, ENSFCAP00000046471, ACBD6, POFUT2, HAPLN4, ADAM7, ADAMTSL1
Mixed, incl. O-glycosylation of TSR domain-containing proteins, and Fibrillin 1, unique N-terminal domain: ADAMTSL4, ADAMTSL5, ADAM33, TMEM53, FBN2, ADAMTS20, TMEM74B, LOC101080820, ASPHD2, FBN3, ADAMTS17, B3GLCT, CF2H8orf34, MYPOP, ADAMTS19, SPON2, SPON1, ADAMTSL2, LRP11, ACBD6, POFUT2, ADAM7, ADAMTSL1
O-glycosylation of TSR domain-containing proteins, and Fibrillin 1, unique N-terminal domain: ADAMTSL4, ADAMTSL5, ADAM33, TMEM53, FBN2, ADAMTS20, TMEM74B, ASPHD2, FBN3, ADAMTS17, B3GLCT, ADAMTS19, SPON1, ADAMTSL2, ACBD6, POFUT2, ADAM7, ADAMTSL1
ADAMTS/ADAMTS-like, Spacer 1, and Fibrillin 1, unique N-terminal domain: ADAMTSL4, ADAMTSL5, ADAM33, FBN2, ADAMTS20, FBN3, ADAMTS17, ADAMTS19, ADAMTSL2, POFUT2, ADAM7, ADAMTSL1
ADAMTS/ADAMTS-like, Spacer 1, and Fucose metabolism: ADAMTSL4, ADAMTSL5, ADAM33, ADAMTS20, POFUT2, ADAM7, ADAMTSL1
Fibrillin 1, unique N-terminal domain, and PLAC (protease and lacunin) domain: FBN2, FBN3, ADAMTS17, ADAMTS19, ADAMTSL2
Mixed, incl. Peptidase M12B, ADAM-TS8, and Perineuronal net: WDR44, CLEC16A, HAPLN3, ADAMTS8, ENSFCAP00000046471, HAPLN4
Mostly uncharacterized, incl. Metallo-peptidase family M12B Reprolysin-like, and Pectin metabolic process: FOXJ2, SUSD5, ZNF396, FIBIN, LIMCH1, ZNF397, ZSCAN30, ZNF445, LOC109493406, POU6F2, ENSFCAP00000042854, ADAMTS6, GLT8D2, LOC101092419, ADAMTS10, ENSFCAP00000055346, RFX1
Mixed, incl. Metallo-peptidase family M12B Reprolysin-like, and Pectin metabolic process: SUSD5, FIBIN, LIMCH1, ZNF397, ZNF445, ENSFCAP00000042854, ADAMTS6, GLT8D2, LOC101092419, ADAMTS10
Mixed, incl. Domain of unknown function DUF4757, and Metallo-peptidase family M12B Reprolysin-like: LIMCH1, ZNF445, ENSFCAP00000042854, ADAMTS6, LOC101092419
Mixed, incl. Forkhead box protein J2/3-like, and RFX1 transcription activation region: FOXJ2, ZSCAN30, LOC109493406, POU6F2, RFX1
Mixed, incl. Marvel domain, and LGI-ADAM interactions: ADAM12, SOX10, LOC101081495, LGI3, LGI4, CMTM5, MAL, ADAM19, ADGRG6, LOXL2, GPR17, CMTM2, CMTM4, MYADML2, CNP, CMTM3, LSR, PLP1, OPALIN, ERMN, LGI2, LGI1, MARVELD1, MOB3C, ADAM22, CMTM6, BCAS1, OLIG1, MOG, ZFP57, MBP, ENSFCAP00000052397, ADAM11, ENSFCAP00000053861, PLP2, ADAM23, CMTM7, CKLF, NELL1, GPR62, MARVELD3, HAVCR1
LGI-ADAM interactions, and Marvel domain: ADAM12, LGI3, LGI4, CMTM5, ADAM19, ADGRG6, LOXL2, CMTM2, CMTM4, MYADML2, CMTM3, LGI2, LGI1, MARVELD1, MOB3C, ADAM22, CMTM6, ADAM11, ENSFCAP00000053861, ADAM23, CMTM7, CKLF, NELL1
LGI-ADAM interactions, and Metallo-peptidase family M12B Reprolysin-like: ADAM12, LGI3, LGI4, ADAM19, ADGRG6, LOXL2, LGI2, LGI1, ADAM22, ADAM11, ADAM23, NELL1
LGI-ADAM interactions: LGI4, ADGRG6, LGI2, LGI1, ADAM22, ADAM11, ADAM23
RNA polymerase I complex: POLR2E, POLR1A, POLR1C, ZNRD1, TWISTNB, CD3EAP, POLR1E, POLR1B, RRN3, ENSFCAP00000058404
Marvel domain: CMTM5, CMTM2, CMTM4, CMTM3, CMTM6, CMTM7, CKLF
Mixed, incl. Structural constituent of myelin sheath, and Paranode region of axon: SOX10, LOC101081495, MAL, GPR17, CNP, LSR, PLP1, OPALIN, ERMN, BCAS1, OLIG1, MOG, ZFP57, MBP, ENSFCAP00000052397, PLP2, GPR62, MARVELD3, HAVCR1
Mixed, incl. Internode region of axon, and Sox developmental protein N-terminal: SOX10, GPR17, CNP, PLP1, OPALIN, ERMN, BCAS1, OLIG1, MOG, ZFP57, MBP, PLP2, GPR62
Mixed, incl. Structural constituent of myelin sheath, and Sox developmental protein N-terminal: SOX10, CNP, PLP1, OLIG1, MBP, PLP2
RNA polymerase I complex: POLR2E, POLR1C, TWISTNB, CD3EAP, POLR1E
Mixed, incl. Tricellular tight junction assembly, and Myelin and lymphocyte (MAL) protein: LOC101081495, MAL, LSR, ENSFCAP00000052397, MARVELD3, HAVCR1
Mostly uncharacterized, incl. ABC-2 family transporter protein, and Peptidase family M54: VSIG10L, TMEM266, AMZ2, ZSCAN26, ART4, ABCA8, ABCA9, SMIM17, TMEM268, KIZ, SLC35F4, THSD4, CRYBG1, CCDC107, PALM3, LOC101097345
Mixed, incl. Toll signaling pathway, and ABC-2 family transporter protein: VSIG10L, ZSCAN26, ABCA8, ABCA9, KIZ, PALM3
Mixed, incl. Peptidase family M54, and Solute carrier family 35 member F3/F4: TMEM266, AMZ2, SMIM17, TMEM268, SLC35F4, THSD4
Mixed, incl. Sodium:neurotransmitter symporter family, and ALMS motif: SLC66A2, PASK, CLRN2, LOC101082794, SLC6A8, LRRC31, DOK4, CF1H1orf112, NINJ2, CMKLR1, EGFL6, ARHGAP28, RIIAD1, SLC9A5, CEP295, SP4, LOC102899166, PRPF38B, CCDC82, HDLBP, CORO6, SCOC, TMEM184B, FEZ2, C10orf90, CES4A, LOC105259688, LOC111556223, ZFYVE28, LOC105259690, ARHGEF5, LOC101093537, CD1H11orf54
Mixed, incl. Creatine:sodium symporter activity, and Sodium:neurotransmitter symporter family: SLC66A2, LOC101082794, SLC6A8, DOK4, NINJ2, CMKLR1, EGFL6, ARHGAP28, RIIAD1, LOC102899166, PRPF38B, CORO6, SCOC, TMEM184B, FEZ2, LOC105259688, LOC105259690, ARHGEF5
Mostly uncharacterized, incl. FEZ-like protein, and DOK4/5/6, PH domain: SLC66A2, DOK4, CMKLR1, EGFL6, ARHGAP28, RIIAD1, PRPF38B, CORO6, SCOC, TMEM184B, FEZ2, ARHGEF5
Mixed, incl. DOK4/5/6, PH domain, and Adipokinetic hormone binding: DOK4, CMKLR1, EGFL6, ARHGAP28, CORO6, TMEM184B, ARHGEF5
Mixed, incl. FEZ-like protein, and Pre-mRNA-splicing factor 38: SLC66A2, RIIAD1, PRPF38B, SCOC, FEZ2
